Organism: Brassica oleracea
Source: MapMan bin assignment (PLAZA 5.0)

Factor (2):
BolC4t25380H, BolC4t28354H

Factor (1):
BolC8t50557H

Factor (3):
BolC3t18499H BolC7t46109H BolC8t52793H

MapMan bin: Chromatin organisation > nucleosome remodeling > other chromatin remodeling activities > SSO1653-like group
Identifier: 12.4.8.2
Parent bin: Chromatin organisation > nucleosome remodeling > other chromatin remodeling activities
Child terms with annotated genes: Chromatin organisation > nucleosome remodeling > other chromatin remodeling activities > SSO1653-like group > chromatin remodeling factor (SHPRH) (2); Chromatin organisation > nucleosome remodeling > other chromatin remodeling activities > SSO1653-like group > chromatin remodeling factor (Mot1) (1); Chromatin organisation > nucleosome remodeling > other chromatin remodeling activities > SSO1653-like group > chromatin remodeling factor (ERCC6) (3)
